Glycolysis in Ignatzschineria rhizosphaerae HR5S32

Genome GCF_022655595.1 (Gammaproteobacteria); 10 of 18 orthologous groups present.

- Glk, Glucokinase (COG0837; EC 2.7.1.2): MMG00_RS08125 (WP_242147202.1, 328 aa)
  D-glucose + ATP = D-glucose 6-phosphate + ADP + H(+)
- PfkA, 6-phosphofructokinase, ATP- or PPi-dependent (COG0205; EC 2.7.1.11;EC 2.7.1.90): MMG00_RS09475 (WP_242147717.1, 343 aa)
  beta-D-fructose 6-phosphate + ATP = beta-D-fructose 1,6-bisphosphate + ADP + H(+); beta-D-fructose 6-phosphate + diphosphate = beta-D-fructose 1,6-bisphosphate + phosphate + H(+)
- RbsK, 6-phosphofructokinase, ribokinase family (COG0524; EC 2.7.1.11): MMG00_RS06475 (WP_242153068.1, 305 aa), MMG00_RS11130 (WP_242148321.1, 313 aa)
  beta-D-fructose 6-phosphate + ATP = beta-D-fructose 1,6-bisphosphate + ADP + H(+)
- Fba, Fructose bisphosphate aldolase, class II (COG0191; EC 4.1.2.13): MMG00_RS07405 (WP_242146950.1, 361 aa)
  beta-D-fructose 1,6-bisphosphate = D-glyceraldehyde 3-phosphate + dihydroxyacetone phosphate
- TpiA, Triosephosphate isomerase (COG0149; EC 5.3.1.1): MMG00_RS01120 (WP_242150194.1, 249 aa)
  D-glyceraldehyde 3-phosphate = dihydroxyacetone phosphate
- GapA, Glyceraldehyde-3-phosphate dehydrogenase (COG0057; EC 1.2.1.12): MMG00_RS06145 (WP_242152900.1, 331 aa)
  D-glyceraldehyde 3-phosphate + phosphate + NAD(+) = (2R)-3-phospho-glyceroyl phosphate + NADH + H(+)
- Pgk, 3-phosphoglycerate kinase (COG0126; EC 2.7.2.3): MMG00_RS07625 (WP_242147034.1, 391 aa)
  (2R)-3-phosphoglycerate + ATP = (2R)-3-phospho-glyceroyl phosphate + ADP
- GpmI, Phosphoglycerate mutase, BPG-independent (COG0696; EC 5.4.2.12): MMG00_RS00975 (WP_242150133.1, 509 aa)
  (2R)-2-phosphoglycerate = (2R)-3-phosphoglycerate
- Eno, Enolase (COG0148; EC 4.2.1.11): MMG00_RS11620 (WP_242148506.1, 428 aa)
  (2R)-2-phosphoglycerate = phosphoenolpyruvate + H2O
- PykF, Pyruvate kinase (COG0469; EC 2.7.1.40): MMG00_RS11095 (WP_242148308.1, 480 aa)
  pyruvate + ATP = phosphoenolpyruvate + ADP + H(+)
Not found in this genome: Hxk (COG5026), Pgi (COG0166), OxdD (COG2140), Pfk2 (COG4809), Fba1 (COG3588), FbaB (COG1830), GpmA (COG0588), ApgM (COG3635)
